Pyrimidine catabolism in Sporosarcina psychrophila DSM 6497
Subsystem of EMBL GEMs Sporosarcina psychrophila DSM 6497, a genome-scale metabolic model of Sporosarcina psychrophila DSM 6497. It holds 3 reactions and 3 genes.
The model file names no subsystems; reactions are grouped by the subsystem or pathway that their identifiers have in BiGG, VMH, KEGG or MetaCyc, so a group may be only a fragment of its pathway.

reaction | equation | compartment | EC | gene rule | PMID
Dihydropyrimidinase (5,6-dihydrouracil) | 5,6-dihydrouracil + H2O -> H+ + N-Carbamoyl-beta-alanine | cytosol | 3.5.2.2 | WP_067212574.1 | -
B-ureidopropionase | 2 H+ + H2O + N-Carbamoyl-beta-alanine -> Beta-Alanine + CO2 + Ammonium | cytosol | 3.5.1.6 | WP_082786725.1 | -
Dihydrouracil dehydrogenase (NADP) | 5,6-dihydrouracil + Nicotinamide adenine dinucleotide phosphate <-> H+ + Nicotinamide adenine dinucleotide phosphate - reduced + Uracil | cytosol | 1.3.1.2 | WP_067210725.1 | -

Genes: WP_067212574.1, WP_067210725.1, WP_082786725.1